Organism: Nocardioides luteus. Proteins placed by automatic annotation (unreviewed entries).

Member: D-alanine--D-alanine ligase (EC 6.3.2.4). Genes: vanB (UG56_024040, A0A1J4MY29)
  2 D-alanine + ATP = D-alanyl-D-alanine + ADP + phosphate + H(+) [RHEA:11224]
Member: UDP-N-acetylmuramate dehydrogenase (EC 1.3.1.98). Genes: murB (UG56_017305, A0A1J4N233)
  UDP-N-acetyl-alpha-D-muramate + NADP(+) = UDP-N-acetyl-3-O-(1-carboxyvinyl)-alpha-D-glucosamine + NADPH + H(+) [RHEA:12248]
Member: glutamate racemase (EC 5.1.1.3). Genes: murI (UG56_011380, A0A1J4N7D7)
  L-glutamate = D-glutamate [RHEA:12813]
Member: UDP-N-acetylmuramoyl-L-alanine--D-glutamate ligase (EC 6.3.2.9). Genes: murD (UG56_015260, A0A1J4N5T3)
  UDP-N-acetyl-alpha-D-muramoyl-L-alanine + D-glutamate + ATP = UDP-N-acetyl-alpha-D-muramoyl-L-alanyl-D-glutamate + ADP + phosphate + H(+) [RHEA:16429]
Member: UDP-N-acetylmuramate--L-alanine ligase (EC 6.3.2.8). Genes: murC (UG56_015245, A0A1J4N2X6)
  UDP-N-acetyl-alpha-D-muramate + L-alanine + ATP = UDP-N-acetyl-alpha-D-muramoyl-L-alanine + ADP + phosphate + H(+) [RHEA:23372]
Member: UDP-N-acetylmuramoyl-L-alanyl-D-glutamate--2,6-diaminopimelate ligase (EC 6.3.2.13). Genes: murE (UG56_015270, A0A1J4N5P6)
  UDP-N-acetyl-alpha-D-muramoyl-L-alanyl-D-glutamate + meso-2,6-diaminopimelate + ATP = UDP-N-acetyl-alpha-D-muramoyl-L-alanyl-gamma-D-glutamyl-meso-2,6-diaminopimelate + ADP + phosphate + H(+) [RHEA:23676]
Member: peptidoglycan glycosyltransferase (EC 2.4.99.28). Genes: rodA (UG56_014190, A0A1J4N3M1)
  [GlcNAc-(1->4)-Mur2Ac(oyl-L-Ala-gamma-D-Glu-L-Lys-D-Ala-D-Ala)](n)-di-trans,octa-cis-undecaprenyl diphosphate + beta-D-GlcNAc-(1->4)-Mur2Ac(oyl-L-Ala-gamma-D-Glu-L-Lys-D-Ala-D-Ala)-di-trans,octa-cis-undecaprenyl diphosphate = [GlcNAc-(1->4)-Mur2Ac(oyl-L-Ala-gamma-D-Glu-L-Lys-D-Ala-D-Ala)](n+1)-di-trans,octa-cis-undecaprenyl diphosphate + di-trans,octa-cis-undecaprenyl diphosphate + H(+) [RHEA:23708]
Member: UDP-N-acetylmuramoyl-tripeptide--D-alanyl-D-alanine ligase (EC 6.3.2.10). Genes: murF (UG56_024030, A0A1J4N1C0)
  D-alanyl-D-alanine + UDP-N-acetyl-alpha-D-muramoyl-L-alanyl-gamma-D-glutamyl-meso-2,6-diaminopimelate + ATP = UDP-N-acetyl-alpha-D-muramoyl-L-alanyl-gamma-D-glutamyl-meso-2,6-diaminopimeloyl-D-alanyl-D-alanine + ADP + phosphate + H(+) [RHEA:28374]
Member: phospho-N-acetylmuramoyl-pentapeptide-transferase (EC 2.7.8.13). Genes: mraY (UG56_015265, A0A1J4N4P2)
  UDP-N-acetyl-alpha-D-muramoyl-L-alanyl-gamma-D-glutamyl-meso-2,6-diaminopimeloyl-D-alanyl-D-alanine + di-trans,octa-cis-undecaprenyl phosphate = di-trans,octa-cis-undecaprenyl diphospho-N-acetyl-alpha-D-muramoyl-L-alanyl-D-glutamyl-meso-2,6-diaminopimeloyl-D-alanyl-D-alanine + UMP [RHEA:28386]
Other members. Genes: UG56_025910 (A0A1J4N0A5), UG56_018400 (A0A1J4N132), UG56_021405 (A0A1J4N2V8), UG56_020455 (A0A1J4N2X2), UG56_009245 (A0A1J4N6V0)

Pathway: peptidoglycan biosynthesis (cell wall biogenesis) in Nocardioides luteus.
